One subsystem of Gut microbiome atlas model msp_0303, a genome-scale metabolic model of unclassified Clostridiales 5 (metagenomic species pangenome msp_0303): 24 reactions.
The model file names no subsystems; reactions are grouped by the subsystem or pathway that their identifiers have in BiGG, VMH, KEGG or MetaCyc, so a group may be only a fragment of its pathway.

- L-Arginine + H+ -> CO2 + Agmatine in the cytosol. L-Arginine carboxy-lyase (EC 4.1.1.19), no gene assigned.
- H2O + N-Acetylornithine -> Acetate + Ornithine in the cytosol. N2-Acetyl-L-ornithine amidohydrolase (EC 3.5.1.14, 3.5.1.16), no gene assigned.
- Ornithine + H+ -> CO2 + Putrescine in the cytosol. L-Ornithine carboxy-lyase (EC 4.1.1.17), no gene assigned.
- Acetyl-CoA + Putrescine -> CoA + H+ + N-Acetylputrescine in the cytosol. Acetyl-CoA:alkane-alpha,omega-diamine N-acetyltransferase (EC 2.3.1.57), no gene assigned.
- Ornithine + Carbamoylphosphate -> Phosphate + 2 H+ + Citrulline in the cytosol. Carbamoyl-phosphate:L-ornithine carbamoyltransferase (EC 2.1.3.3), no gene assigned.
- 3 NADPH + 4 O2 + 2 L-Arginine + 3 H+ <-> 4 H2O + 3 NADP + 2 Citrulline + 2 NO in the cytosol. L-Arginine,NADPH:oxygen oxidoreductase (nitric-oxide-forming) (EC 1.14.13.39), no gene assigned.
- L-Glutamate + N-Acetylornithine <-> Ornithine + N-Acetyl-L-glutamate in the cytosol. N2-Acetyl-L-ornithine:L-glutamate N-acetyltransferase (EC 2.3.1.35), no gene assigned.
- ATP + H+ + N-Acetyl-L-glutamate <-> ADP + n-acetylglutamyl-phosphate in the cytosol. ATP:N-acetyl-L-glutamate 5-phosphotransferase (EC 2.7.2.8), no gene assigned.
- NADP + Phosphate + 2-Acetamido-5-oxopentanoate <-> NADPH + n-acetylglutamyl-phosphate in the cytosol. N-Acetyl-L-glutamate-5-semialdehyde:NADP+ 5-oxidoreductase (EC 1.2.1.38), no gene assigned.
- NAD + L-Proline <-> NADH + H+ + 1-Pyrroline-5-carboxylate in the cytosol. L-Proline:NAD+ 5-oxidoreductase (EC 1.5.1.2), no gene assigned.
- NADP + L-Proline <-> NADPH + H+ + 1-Pyrroline-5-carboxylate in the cytosol. L-Proline:NADP+ 5-oxidoreductase (EC 1.5.1.2), no gene assigned.
- L-Proline <-> D-Proline in the cytosol. L-Proline racemase (EC 5.1.1.4), no gene assigned.
- H2O + Creatinine -> Creatine in the cytosol. Creatinine amidohydrolase (EC 3.5.2.10), no gene assigned.
- H2O + Homocarnosine <-> L-Histidine + GABA in the cytosol. alpha-Aminobutyryl histidine hydrolase (EC 3.4.13.3), no gene assigned.
- 2-Oxoglutarate + N-Acetylornithine <-> L-Glutamate + 2-Acetamido-5-oxopentanoate in the cytosol. N2-Acetyl-L-ornithine:2-oxoglutarate aminotransferase (EC 2.6.1.11), no gene assigned.
- ATP + L-Glutamate + H+ <-> ADP + L-Glutamyl 5-phosphate in the cytosol. ATP:L-glutamate 5-phosphotransferase (EC 2.7.2.11), no gene assigned.
- NADP + Phosphate + L-Glutamate5-semialdehyde <-> NADPH + L-Glutamyl 5-phosphate in the cytosol. L-Glutamate-5-semialdehyde:NADP+ 5-oxidoreductase (phosphorylationg) (EC 1.2.1.41), no gene assigned.
- Acetyl-CoA + L-Glutamate -> CoA + H+ + N-Acetyl-L-glutamate in the cytosol. Acetyl-CoA:L-glutamate N-acetyltransferase (EC 2.3.1.1), no gene assigned.
- H2O + 4-Guanidinobutanamide -> NH3 + 4-Guanidinobutanoate in the cytosol. 4-Guanidinobutanamide amidohydrolase (EC 3.5.1.4), no gene assigned.
- NAD + trans-4-Hydroxy-L-proline <-> NADH + H+ + 3-Hydroxy-L-1-pyrroline-5-carboxylate in the cytosol. trans-4-Hydroxy-L-proline:NAD+ 5-oxidoreductase (EC 1.5.1.2, 1.5.1.12), no gene assigned.
- NADP + trans-4-Hydroxy-L-proline <-> NADPH + H+ + 3-Hydroxy-L-1-pyrroline-5-carboxylate in the cytosol. trans-4-Hydroxy-L-proline:NADP+ 5-oxidoreductase (EC 1.5.1.2, 1.5.1.12), no gene assigned.
- trans-L-3-Hydroxyproline -> H2O + 1-Pyrroline-2-carboxylate in the cytosol. trans-L-3-Hydroxyproline hydro-lyase (EC 4.2.1.77), no gene assigned.
- Carbamoylphosphate + N-Acetylornithine -> Phosphate + 2 H+ + N-Acetyl-L-citrulline in the cytosol. carbamoyl-phosphate:N2-acetyl-L-ornithine carbamoyltransferase (EC 2.1.3.9), no gene assigned.
- H2O + O2 + gamma-L-Glutamylputrescine -> NH3 + H2O2 + gamma-glutamyl-gamma-butyraldehyde in the cytosol. rxn05124 (EC 1.4.3.-), no gene assigned.

Subsystem: Arginine and proline metabolism